Purine nucleoside salvage in Gordonia aichiensis NBRC 108223

Class: Purine metabolism. Proteins placed by automatic annotation (unreviewed entries).

Member: purine-nucleoside phosphorylase (EC 2.4.2.1). Genes: punA (GOACH_06_01150, L7KLN7)
  a purine 2'-deoxy-D-ribonucleoside + phosphate = a purine nucleobase + 2-deoxy-alpha-D-ribose 1-phosphate [RHEA:36431]
